# Protein homeostasis > protein quality control > ribosome-associated chaperone activities > NAC chaperone heterodimer

Organism: Calamus simplicifolius
Source: MapMan bin assignment (PLAZA 5.0)

Protein homeostasis > protein quality control > ribosome-associated chaperone activities > NAC chaperone heterodimer > subunit alpha (4):
CALSI_Maker00035574, CALSI_Maker00038840, CALSI_Maker00021155, CALSI_Maker00009384

Protein homeostasis > protein quality control > ribosome-associated chaperone activities > NAC chaperone heterodimer > subunit beta (6):
CALSI_Maker00010460, CALSI_Maker00028608, CALSI_Maker00031812, CALSI_Maker00038917, CALSI_Maker00039683, CALSI_Maker00046503

Identifier: 19.1.2.1
Parent bin: Protein homeostasis > protein quality control > ribosome-associated chaperone activities
Child terms with annotated genes: Protein homeostasis > protein quality control > ribosome-associated chaperone activities > NAC chaperone heterodimer > subunit alpha (4); Protein homeostasis > protein quality control > ribosome-associated chaperone activities > NAC chaperone heterodimer > subunit beta (6)
